Organism: Citrullus lanatus

Inferred computationally, by protein orthology, from the curated rice pathway; names of forms and residue numbers follow that pathway's proteins.

Steps:

(1) Aspartate aminotransferase
Equation: L-Glu + OA → L-Asp + 2OG
Takes place in: cytosol
Catalyst: aspartate transaminase, L-aspartate:2-oxoglutarate transaminase activity (EC 2.6.1.1)
Where:
  L-Glu = L-glutamate(1-)
  OA = oxaloacetate(2-)
  L-Asp = L-aspartate(1-)
  2OG = 2-oxoglutarate(2-)
  aspartate transaminase = any of Cla002249, Cla022350, Cla023008, Cla014492
Follows, from another pathway: Asparaginase
Leads on, in another pathway, to: Formation of L-Asn catalyzed by asparagine synthase

Participating genes (4): Cla002249, Cla014492, Cla022350, Cla023008

These steps make up the pathway: Aspartate biosynthesis I
Plant Reactome R-CLA-1119281; GO: L-aspartate biosynthetic process (GO:0006532)

Parent pathway: Amino acid biosynthesis